One subsystem of KBase model GCF_000019365.1, a genome-scale metabolic model of Methylobacterium sp. 4-46: 5 reactions and 19 genes.
The model file names no subsystems; reactions are grouped by the subsystem or pathway that their identifiers have in BiGG, VMH, KEGG or MetaCyc, so a group may be only a fragment of its pathway.

1. 3-Oxopropanoate:NAD+ oxidoreductase (decarboxylating, CoA-acetylating), EC 1.2.1.18, 1.2.1.27
   NAD + CoA + 3-Oxopropanoate <=> NADH + CO2 + Acetyl-CoA  (cytosol)
   Genes: M446_RS11795 and M446_RS05435

2. L-Alanine:3-oxopropanoate aminotransferase, EC 2.6.1.18
   L-Alanine + 3-Oxopropanoate <=> Pyruvate + beta-Alanine  (cytosol)
   Genes: M446_RS03720 and M446_RS18530 and M446_RS15500 and M446_RS18300

3. 3-aminopropanal:NAD+ oxidoreductase, EC 1.2.1.-, 1.2.1.19, 1.2.1.3
   NADH + 2 H+ + beta-Alanine <=> H2O + NAD + 3-Aminopropanal  (cytosol)
   Genes: M446_RS33000 and M446_RS17300 and M446_RS13295 and M446_RS17375 and M446_RS02590 and M446_RS18485

4. (R)-Pantoate:beta-alanine ligase (AMP-forming), EC 6.3.2.1
   ATP + beta-Alanine + Pantoate => PPi + AMP + 2 H+ + PAN  (cytosol)
   Genes: M446_RS06620

5. 3-Hydroxypropionyl-CoA hydro-lyase, EC 4.2.1.116, 4.2.1.17
   3-Hydroxypropanoyl-CoA <=> H2O + Acrylyl-CoA  (cytosol)
   Genes: M446_RS08380 and M446_RS01130 and M446_RS22120 and M446_RS11300 and M446_RS16605 and M446_RS06335

Subsystem: beta-Alanine metabolism